Organism: Pan troglodytes

Ligands in cell-cell communication lists:
- CDH1: listed by ConnectomeDB2025; inferred from the human pair; PMID 12434297, 7969453, 9233649, 9425167

Receptor: ITGAE